Organism: Cenchrus purpureus
Source: MapMan bin assignment (PLAZA 5.0)

Genes assigned to this bin (22):
GWHGAORA004721, GWHGAORA004722, GWHGAORA004726, GWHGAORA004813, GWHGAORA004814, GWHGAORA004816, GWHGAORA004817, GWHGAORA006585, GWHGAORA006595, GWHGAORA008374, GWHGAORA033780, GWHGAORA033781, GWHGAORA036896, GWHGAORA036897, GWHGAORA039728, GWHGAORA039729, GWHGAORA039755, GWHGAORA039756, GWHGAORA041387, GWHGAORA049243, GWHGAORA064060, GWHGAORA064545

MapMan bin: External stimuli response > pathogen > defense mechanisms > pathogen polygalacturonase inhibitor (PGIP)
Identifier: 26.9.3.4
Parent bin: External stimuli response > pathogen > defense mechanisms
